Lipoprotein biosynthesis (N-acyl transfer) in Pedobacter paludis

Class: Protein modification. Proteins placed by automatic annotation (unreviewed entries).

Member: apolipoprotein N-acyltransferase (EC 2.3.1.269). Genes: lnt (DF947_09595, A0A317F3F2)
  N-terminal S-1,2-diacyl-sn-glyceryl-L-cysteinyl-[lipoprotein] + a glycerophospholipid = N-acyl-S-1,2-diacyl-sn-glyceryl-L-cysteinyl-[lipoprotein] + a 2-acyl-sn-glycero-3-phospholipid + H(+) [RHEA:48228]
